Carnitine biosynthesis in Strongyloides venezuelensis

Class: Amine and polyamine biosynthesis. Proteins placed by automatic annotation (unreviewed entries).

Member: trimethyllysine dioxygenase (EC 1.14.11.8). Genes: A0A0K0FZU7
  N(6),N(6),N(6)-trimethyl-L-lysine + 2-oxoglutarate + O2 = (3S)-3-hydroxy-N(6),N(6),N(6)-trimethyl-L-lysine + succinate + CO2 [RHEA:14181]
Other members. Genes: A0A0K0EY56
